One carbon pool by folate in unclassified Oscillibacter (metagenomic species pangenome msp_0965)
Subsystem of Gut microbiome atlas model msp_0965, a genome-scale metabolic model of unclassified Oscillibacter (metagenomic species pangenome msp_0965). It holds 14 reactions.
The model file names no subsystems; reactions are grouped by the subsystem or pathway that their identifiers have in BiGG, VMH, KEGG or MetaCyc, so a group may be only a fragment of its pathway.

1. 5,6,7,8-Tetrahydrofolate:NAD+ oxidoreductase, EC 1.5.1.3
   NADH + H+ + Dihydrofolate -> NAD + Tetrahydrofolate  (cytosol)

2. dihydrofolate reductase, EC 1.5.1.3
   2 NADP + Tetrahydrofolate -> 2 NADPH + 2 H+ + Folate  (cytosol)

3. 5,6,7,8-Tetrahydrofolate:NAD+ oxidoreductase, EC 1.5.1.3
   2 NAD + Tetrahydrofolate <-> 2 NADH + 2 H+ + Folate  (cytosol)

4. 5,6,7,8-Tetrahydrofolate:NADP+ oxidoreductase, EC 1.5.1.3
   NADPH + H+ + Dihydrofolate -> NADP + Tetrahydrofolate  (cytosol)

5. 5,10-methylenetetrahydrofolate:NADP+ oxidoreductase, EC 1.5.1.5
   NADP + 5-10-Methylenetetrahydrofolate <-> NADPH + 5-10-Methenyltetrahydrofolate  (cytosol)

6. 5,10-Methenyltetrahydrofolate 5-hydrolase(decyclizing), EC 3.5.4.9, 6.3.4.3
   H2O + 5-10-Methenyltetrahydrofolate <-> H+ + 10-Formyltetrahydrofolate  (cytosol)

7. 10-Formyltetrahydrofolate:L-methionyl-tRNA N-formyltransferase, EC 2.1.2.9
   10-Formyltetrahydrofolate + L-Methionyl-tRNA -> H+ + Tetrahydrofolate + N-Formylmethionyl-tRNA  (cytosol)

8. S-Aminomethyldihydrolipoylprotein:(6S)-tetrahydrofolate, EC 2.1.2.10
   H2O + 5-10-Methenyltetrahydrofolate <-> H+ + 5-Formyltetrahydrofolate  (cytosol)

9. 5-Formyltetrahydrofolate cyclo-ligase (ADP-forming), EC 6.3.3.2
   ATP + 5-Formyltetrahydrofolate -> ADP + Phosphate + 5-10-Methenyltetrahydrofolate  (cytosol)

10. rxn03005, EC 2.1.2.2
   H2O + 5-10-Methenyltetrahydrofolate + GAR -> 2 H+ + Tetrahydrofolate + N-Formyl-GAR  (cytosol)

11. Dihydrofolate:NAD+ oxidoreductase, EC 1.5.1.3
   NAD + Dihydrofolate -> NADH + H+ + Folate  (cytosol)

12. Dihydrofolate:NADP+ oxidoreductase, EC 1.5.1.3
   NADP + Dihydrofolate -> NADPH + H+ + Folate  (cytosol)

13. 5-Formiminotetrahydrofolate ammonia-lyase (cyclizing), EC 4.3.1.4
   2 H+ + 5-Formiminotetrahydrofolate -> NH3 + 5-10-Methenyltetrahydrofolate  (cytosol)

14. 5-methyltetrahydrofolate:NAD+ oxidoreductase, EC 1.5.1.20
   NADH + H+ + 5-10-Methylenetetrahydrofolate -> NAD + 5-Methyltetrahydrofolate  (cytosol)